Protein glycosylation in Methanobacterium congolense

Class: Protein modification. Proteins placed by automatic annotation (unreviewed entries).

Other members. Genes: MCBB_1451 (A0A1D3L342), aglB 1 (MCBB_1452, A0A1D3L360), aglB 3 (MCBB_1453, A0A1D3L3A9), MCBB_1727 (A0A1D3L3R4)
